congenital disorder of glycosylation Icc
Mus musculus, Rat Genome Database disease ontology annotations

A congenital disorder of glycosylation type I characterized by developmental delay, impaired intellectual development, and mild facial dysmorphism associated with abnormal serum transferrin isoelectic focusing consistent with a type 1 pattern that has material basis in hemizygous mutation in the MAGT1 gene on chromosome Xq21.1.

Identifier: DOID:0111839
Synonyms: CDG1CC; congenital disorder of glycosylation type 1cc; congenital disorder of glycosylation type Icc
Parent terms: is a congenital disorder of glycosylation type I; is a X-linked recessive disease
Evidence codes: ISO sequence orthology

Genes annotated directly (1):
- Magt1 (magnesium transporter 1): ISO from OMIM; ISO from ClinVar PMID:18455129
